Organism: Duganella dendranthematis AF9R3, genome GCF_012849375.1 (Betaproteobacteria); 5 of 8 orthologous groups of one pathway present.

- PdxB, 4-phosphoerythronate dehydrogenase (COG1052; EC 1.1.1.290): HH213_RS22505 (WP_169113703.1, 320 aa), HH213_RS23105 (WP_169113786.1, 323 aa), HH213_RS25540 (WP_169114117.1, 316 aa), HH213_RS26775 (WP_169114296.1, 331 aa)
  4-phospho-D-erythronate + NAD(+) = (R)-3-hydroxy-2-oxo-4-phosphooxybutanoate + NADH + H(+)
- dxs, Deoxyxylulose-5-phosphate synthase (COG1154; EC 2.2.1.7): HH213_RS15885 (WP_169112852.1, 623 aa)
  D-glyceraldehyde 3-phosphate + pyruvate + H(+) = 1-deoxy-D-xylulose 5-phosphate + CO2
- pdxA, 4-hydroxy-L-threonine phosphate dehydrogenase PdxA (COG1995; EC 1.1.1.262): HH213_RS08790 (WP_169112011.1, 359 aa)
  4-(phosphooxy)-L-threonine + NAD(+) = 3-amino-2-oxopropyl phosphate + CO2 + NADH
- pdxJ, Pyridoxine 5'-phosphate synthase PdxJ (COG0854; EC 2.6.99.2): HH213_RS00315 (WP_110848722.1, 253 aa)
  3-amino-2-oxopropyl phosphate + 1-deoxy-D-xylulose 5-phosphate = pyridoxine 5'-phosphate + phosphate + 2 H2O + H(+)
- pdxH, Pyridoxine/pyridoxamine 5'-phosphate oxidase (COG0259; EC 1.4.3.5): HH213_RS07665 (WP_110845333.1, 411 aa)
  (1) pyridoxamine 5'-phosphate + O2 + H2O = pyridoxal 5'-phosphate + H2O2 + NH4(+). (2) pyridoxine 5'-phosphate + O2 = pyridoxal 5'-phosphate + H2O2
Not found in this genome: pdxK (COG2240), SNZ1 (COG0214), SNZ2 (COG0311)

Pathway or system: Pyridoxal phosphate biosynthesis.
